Pathway: RNA polymerase - Thermomonas aquatica
KEGG pathway thes03020
Organism: Thermomonas aquatica (Prokaryotes > Bacteria > other Gammaproteobacteria > Thermomonas)
Projected from a reference pathway through KEGG orthologs, so not all of it need apply to this organism.
Class: Genetic Information Processing > Transcription

Genes
  rpoB (FHQ07_04890): DNA-directed RNA polymerase subunit beta [K03043; EC 2.7.7.6]
  rpoC (FHQ07_04885): DNA-directed RNA polymerase subunit beta' [K03046; EC 2.7.7.6]
  rpoA (FHQ07_04735): DNA-directed RNA polymerase subunit alpha [K03040; EC 2.7.7.6]
  rpoZ (FHQ07_11015): DNA-directed RNA polymerase subunit omega [K03060; EC 2.7.7.6]
